Methylamine degradation in Jiella pacifica

Class: One-carbon metabolism. Proteins placed by automatic annotation (unreviewed entries).

Other members. Genes: GTK09_21040 (A0A6N9T690)
